Protoheme biosynthesis in Siansivirga zeaxanthinifaciens CC-SAMT-1

Class: Porphyrin-containing compound metabolism. Proteins placed by automatic annotation (unreviewed entries).

Sub-pathway: protoheme from protoporphyrin-IX
Step 1 of 1: protoporphyrin ferrochelatase (EC 4.98.1.1); coproporphyrin ferrochelatase (EC 4.99.1.9). Genes: hemH (AW14_03245, A0A0C5WBT5)
  heme b + 2 H(+) = protoporphyrin IX + Fe(2+) [RHEA:22584]
  Fe-coproporphyrin III + 2 H(+) = coproporphyrin III + Fe(2+) [RHEA:49572]
